Pentose and glucuronate interconversions in Elizabethkingia ursingii
Subsystem of 1756150.10 (emmamglass/ProbioticsAndWomensHealth), a genome-scale metabolic model of Elizabethkingia ursingii. It holds 9 reactions and 11 genes.
The model file names no subsystems; reactions are grouped by the subsystem or pathway that their identifiers have in BiGG, VMH, KEGG or MetaCyc, so a group may be only a fragment of its pathway.
The model names genes by KEGG entries, such as sld:T261_0279. These are probably homologs, not this organism's own genes.

1. 2,5-dioxopentanoate:NADP+ 5-oxidoreductase (rxn00196_c), EC 1.2.1.26, 1.2.1.3
   2,5-Dioxopentanoate + H2O + NADP ⇌ 2-Oxoglutarate + NADPH + 2 H+  (cytosol)
   Genes: sld:T261_0279 or ego:BBD34_18725 or ego:BBD34_00060

2. GALU (rxn38117_c), EC 2.7.7.9
   Glucose-1-phosphate + UTP ⇌ PPi + UDP-glucose  (cytosol)
   Genes: lab:LA76x_2324

3. L-ribulose-5-phosphate 4-epimerase (rxn04082_c), EC 5.1.3.4
   L-ribulose-5-phosphate ⇌ D-Xylulose5-phosphate  (cytosol)
   Genes: myr:MYRA21_3191

4. D-glucuronate aldose-ketose-isomerase (rxn15213_c), EC 5.3.1.12
   beta-D-Glucuronic acid ⇌ D-Fructuronate  (cytosol)
   Genes: ego:BBD34_10445

5. D-Galacturonate aldose-ketose-isomerase (rxn15293_c), EC 5.3.1.12
   galacturonate ⇌ D-Tagaturonate  (cytosol)
   Genes: ego:BBD34_10445

6. D-mannonate hydro-lyase (rxn03885_c), EC 4.2.1.8
   D-Mannonate → H2O + 2-keto-3-deoxygluconate  (cytosol)
   Genes: ego:BBD34_10440

7. 2-Dehydro-3-deoxy-D-gluconate:NAD+ 5-oxidoreductase (rxn01124_c), EC 1.1.1.125, 1.1.1.127
   NAD + 2-keto-3-deoxygluconate ⇌ 2,5-Diketo-3-deoxy-D-gluconate + NADH + H+  (cytosol)
   Genes: ego:BBD34_15310 or pmuc:ING2E5A_0403

8. 5-Dehydro-4-deoxy-D-glucuronate ketol-isomerase (rxn03043_c), EC 5.3.1.17
   5-Dehydro-4-deoxy-D-glucuronate ⇌ 2,5-Diketo-3-deoxy-D-gluconate  (cytosol)
   Genes: ego:BBD34_15305

9. D-Altronate Hydro-Lyase (2-Dehydro-3-Deoxy-D-Gluconate-Forming) (rxn01122_c), EC 4.2.1.7
   D-Altronate → H2O + 2-keto-3-deoxygluconate  (cytosol)
   Genes: ego:BBD34_07300